L-tryptophan biosynthesis in Butyrivibrio hungatei

Class: Amino-acid biosynthesis. Proteins placed by automatic annotation (unreviewed entries).

Sub-pathway: L-tryptophan from chorismate
Step 1 of 5: anthranilate synthase (EC 4.1.3.27). Genes: trpE (bhn_I1041, A0A1D9P1J9), trpE (SAMN02910451_01581, A0A1G5DL97)
  chorismate + L-glutamine = anthranilate + pyruvate + L-glutamate + H(+) [RHEA:21732]
Step 2 of 5: anthranilate phosphoribosyltransferase (EC 2.4.2.18). Genes: trpD (bhn_I1906, A0A1D9P348), trpD (SAMN02910451_01578, A0A1G5DJY0)
  N-(5-phospho-beta-D-ribosyl)anthranilate + diphosphate = 5-phospho-alpha-D-ribose 1-diphosphate + anthranilate [RHEA:11768]
Step 3 of 5: phosphoribosylanthranilate isomerase (EC 5.3.1.24). Genes: trpF (bhn_I1904, A0A1D9P2U5), trpF (SAMN02910451_01576, A0A1G5DL05)
  N-(5-phospho-beta-D-ribosyl)anthranilate = 1-(2-carboxyphenylamino)-1-deoxy-D-ribulose 5-phosphate [RHEA:21540]
Step 4 of 5: indole-3-glycerol-phosphate synthase (EC 4.1.1.48). Genes: trpC (bhn_I1905, A0A1D9P2W1), trpC (SAMN02910451_01577, A0A1G5DKM8)
  1-(2-carboxyphenylamino)-1-deoxy-D-ribulose 5-phosphate + H(+) = (1S,2R)-1-C-(indol-3-yl)glycerol 3-phosphate + CO2 + H2O [RHEA:23476]
Step 5 of 5: tryptophan synthase (EC 4.2.1.20). Genes: trpB (bhn_I1903, A0A1D9P2V7), trpA (bhn_I1902, A0A1D9P445), trpB (SAMN02910451_01575, A0A1G5DKI4), trpA (SAMN02910451_01574, A0A1G5DKU8)
  (1S,2R)-1-C-(indol-3-yl)glycerol 3-phosphate + L-serine = D-glyceraldehyde 3-phosphate + L-tryptophan + H2O [RHEA:10532]
